DTTP biosynthesis in Aeribacillus pallidus

Class: Pyrimidine metabolism. Proteins placed by automatic annotation (unreviewed entries).

Member: thymidylate synthase (EC 2.1.1.45). Genes: thyA (AZI98_18265, A0A167YX46)
  dUMP + (6R)-5,10-methylene-5,6,7,8-tetrahydrofolate = 7,8-dihydrofolate + dTMP [RHEA:12104]
